Pathway: Fructose and mannose metabolism - Candidatus Nitrosotenuis chungbukensis
KEGG pathway nck00051
Organism: Candidatus Nitrosotenuis chungbukensis (Prokaryotes > Archaea > Nitrososphaerota > Nitrosotenuis)
Genes are placed on KEGG's reference pathway by orthology. The organism may not use every step.
Class: Metabolism > Carbohydrate metabolism

## Reactions
  D-Mannose 6-phosphate <=> D-Mannose 1-phosphate (R01818, EC 5.4.2.8). Catalysed by phosphomannomutase / phosphoglucomutase: QVH35_01675.
  D-Fructose => D-Fructose 6-phosphate. ATP + D-Fructose <=> ADP + D-Fructose 6-phosphate (R00760, EC 2.7.1.4). Catalysed by fructokinase: QVH35_04945.
